One subsystem of 16bestgem Fucus serratus MALE, a genome-scale metabolic model of Fucus serratus: 3 reactions and 2 genes.

reaction | equation | compartment | EC | gene rule | PMID
L-Cysteine:oxygen oxidoreductase | dioxygen + L-cysteine -> H+ + 3-sulfino-L-alanine | cytosol | - | (F_serratus_M_contig726_18493_1) or (F_serratus_M_contig769_18933_1) | -
rxn01758 | 3-sulfino-L-alanine + H2O + NAD+ -> L-cysteate + NADH + H+ | cytosol | - | - | -
hypotaurine:NAD+ oxidoreductase | hypotaurine + H2O + NAD+ -> taurine + NADH + H+ | cytosol | - | - | -

Genes: F_serratus_M_contig726_18493_1, F_serratus_M_contig769_18933_1

Subsystem: taurine biosynthesis I